Coenzyme A biosynthesis in Methanothrix harundinacea 6Ac

Class: Cofactor biosynthesis. Proteins placed by automatic annotation (unreviewed entries).

Sub-pathway: CoA from (R)-pantothenate
Step 3 of 5: phosphopantothenoylcysteine decarboxylase (EC 4.1.1.36); phosphopantothenate--cysteine ligase (CTP) (EC 6.3.2.5). Genes: coaBC (Mhar_0608, G7WNL0)
  N-[(R)-4-phosphopantothenoyl]-L-cysteine + H(+) = (R)-4'-phosphopantetheine + CO2 [RHEA:16793]
  (R)-4'-phosphopantothenate + L-cysteine + CTP = N-[(R)-4-phosphopantothenoyl]-L-cysteine + CMP + diphosphate + H(+) [RHEA:19397]
Step 4 of 5: pantetheine-phosphate adenylyltransferase (EC 2.7.7.3). Genes: coaD (Mhar_0859, G7WLC8)
  (R)-4'-phosphopantetheine + ATP + H(+) = 3'-dephospho-CoA + diphosphate [RHEA:19801]

Not placed at a step:
Member: 2-dehydropantoate 2-reductase (EC 1.1.1.169). Genes: Mhar_0257 (G7WLQ4)
  (R)-pantoate + NADP(+) = 2-dehydropantoate + NADPH + H(+) [RHEA:16233]
  (R)-pantoate + NAD(+) = 2-dehydropantoate + NADH + H(+) [RHEA:61292]
Member: aspartate 1-decarboxylase (EC 4.1.1.11); tyrosine decarboxylase (EC 4.1.1.25). Genes: mfnA (Mhar_0758, G7WKU8)
  L-aspartate + H(+) = beta-alanine + CO2 [RHEA:19497]
  L-tyrosine + H(+) = tyramine + CO2 [RHEA:14345]
Member: 4-phosphopantoate--beta-alanine ligase (EC 6.3.2.36). Genes: Mhar_0610 (G7WNL2)
  (R)-4-phosphopantoate + beta-alanine + ATP = (R)-4'-phosphopantothenate + AMP + diphosphate + H(+) [RHEA:27930]
Member: pantoate kinase (EC 2.7.1.169). Genes: Mhar_0609 (G7WNL1)
  (R)-pantoate + ATP = (R)-4-phosphopantoate + ADP + H(+) [RHEA:28246]
Member: GTP-dependent dephospho-CoA kinase (EC 2.7.1.237). Genes: Mhar_1913 (G7WQ77)
  3'-dephospho-CoA + GTP = GDP + CoA + H(+) [RHEA:61156]
Member: 2-dehydropantoate 2-reductase (EC 1.1.1.169). Genes: Mhar_1595 (G7WPB4)
  (R)-pantoate + NAD(+) = 2-dehydropantoate + NADH + H(+) [RHEA:61292]
  (R)-pantoate + NADP(+) = 2-dehydropantoate + NADPH + H(+) [RHEA:16233]
